# Redox homeostasis > thiol-based redox regulation > thioredoxin activities > Y-type thioredoxin

Organism: Asparagus officinalis
Source: MapMan bin assignment (PLAZA 5.0)

Genes assigned to this bin (1):
- evm.TU.AsparagusV1_09.182.V1.1

Identifier: 10.4.3.6
Parent bin: Redox homeostasis > thiol-based redox regulation > thioredoxin activities
